Organism: Beggiatoa leptomitoformis. Proteins placed by automatic annotation (unreviewed entries).

Member: enoyl-[acyl-carrier-protein] reductase (NADH) (EC 1.3.1.9). Genes: fabI (BLE401_11260, A0A2N9YFG9), BLE401_14750 (A0A2N9YHG6)
  a 2,3-saturated acyl-[ACP] + NAD(+) = a (2E)-enoyl-[ACP] + NADH + H(+) [RHEA:10240]
Member: beta-ketoacyl-[acyl-carrier-protein] synthase III (EC 2.3.1.180). Genes: fabH (BLE401_09215, A0A2N9YEU4)
  malonyl-[ACP] + acetyl-CoA + H(+) = 3-oxobutanoyl-[ACP] + CO2 + CoA [RHEA:12080]
Member: 3-hydroxyacyl-[acyl-carrier-protein] dehydratase (EC 4.2.1.59); trans-2-decenoyl-[acyl-carrier-protein] isomerase (EC 5.3.3.14). Genes: fabA (BLE401_04500, A0A2N9YC31)
  a (3R)-hydroxyacyl-[ACP] = a (2E)-enoyl-[ACP] + H2O [RHEA:13097]
  (3R)-hydroxydecanoyl-[ACP] = (2E)-decenoyl-[ACP] + H2O [RHEA:41860]
  (2E)-decenoyl-[ACP] = (3Z)-decenoyl-[ACP] [RHEA:23568]
Member: 3-oxoacyl-[acyl-carrier-protein] reductase (EC 1.1.1.100). Genes: fabG (BLE401_09205, A0A2N9YEF1)
  a (3R)-hydroxyacyl-[ACP] + NADP(+) = a 3-oxoacyl-[ACP] + NADPH + H(+) [RHEA:17397]
Member: beta-ketoacyl-[acyl-carrier-protein] synthase I (EC 2.3.1.41). Genes: fabB (BLE401_04505, A0A2N9YC91)
  a fatty acyl-[ACP] + malonyl-[ACP] + H(+) = a 3-oxoacyl-[ACP] + holo-[ACP] + CO2 [RHEA:22836]
  (3Z)-decenoyl-[ACP] + malonyl-[ACP] + H(+) = 3-oxo-(5Z)-dodecenoyl-[ACP] + holo-[ACP] + CO2 [RHEA:54940]
Member: beta-ketoacyl-[acyl-carrier-protein] synthase I (EC 2.3.1.41); beta-ketoacyl-[acyl-carrier-protein] synthase II (EC 2.3.1.179). Genes: fabF (BLE401_09195, A0A2N9YEN3)
  a fatty acyl-[ACP] + malonyl-[ACP] + H(+) = a 3-oxoacyl-[ACP] + holo-[ACP] + CO2 [RHEA:22836]
  (9Z)-hexadecenoyl-[ACP] + malonyl-[ACP] + H(+) = 3-oxo-(11Z)-octadecenoyl-[ACP] + holo-[ACP] + CO2 [RHEA:55040]
Other members. Genes: acpP (BLE401_09200, A0A2N9YEJ3), BLE401_10835 (A0A2N9YJG5)

Pathway: fatty acid biosynthesis (lipid metabolism) in Beggiatoa leptomitoformis.
